Nucleotide Metabolism in Eudoraea adriatica DSM 19308
Subsystem of EMBL GEMs Eudoraea adriatica DSM 19308, a genome-scale metabolic model of Eudoraea adriatica DSM 19308. It holds 3 reactions and 3 genes.
The model file names no subsystems; reactions are grouped by the subsystem or pathway that their identifiers have in BiGG, VMH, KEGG or MetaCyc, so a group may be only a fragment of its pathway.

- AMP + Inorganic triphosphate ⇌ ADP + Diphosphate in the cytosol. Adenylate kinase (Inorganic triphosphate) (EC 2.7.4.3), encoded by WP_019668181.1.
- ATP + Ammonium + UTP → ADP + CTP + 2 H+ + Phosphate in the cytosol. CTP synthase  NH3 (EC 6.3.4.2), encoded by WP_019670117.1.
- H+ + H2O + 5-Methylcytosine ⇌ Ammonium + Thymine in the cytosol. 5-Methylcytosine aminohydrolase (EC 3.5.4.1), encoded by WP_019671238.1.